AGORA2 Enterococcus faecalis ERR2221346: Exchange/demand reaction
Organism: Enterococcus faecalis ERR2221346
166 reactions and 118 genes.

1. Demand for ATP, Cytosolic
   ATP + Water → ADP + proton + hydrogenphosphate  (cytosol)
   MetaNetX MNXR892

2. DNA replication
   → DNA replication  (cytosol)
   Genes: ERR2221346.contigs.RAST.CDS.1800 and ERR2221346.contigs.RAST.CDS.1690 and (ERR2221346.contigs.RAST.CDS.2464 or ERR2221346.contigs.RAST.CDS.605) and ERR2221346.contigs.RAST.CDS.1737 and ERR2221346.contigs.RAST.CDS.1019 and ERR2221346.contigs.RAST.CDS.1832 and ERR2221346.contigs.RAST.CDS.1725 and ERR2221346.contigs.RAST.CDS.1710 and ERR2221346.contigs.RAST.CDS.1801 and ERR2221346.contigs.RAST.CDS.1321 and ERR2221346.contigs.RAST.CDS.1691 and ERR2221346.contigs.RAST.CDS.1015 and ERR2221346.contigs.RAST.CDS.366 and ERR2221346.contigs.RAST.CDS.1726 and ERR2221346.contigs.RAST.CDS.917 and unknown gene and ERR2221346.contigs.RAST.CDS.75 and ERR2221346.contigs.RAST.CDS.1020 and (ERR2221346.contigs.RAST.CDS.447 or ERR2221346.contigs.RAST.CDS.2152 or ERR2221346.contigs.RAST.CDS.1022 or ERR2221346.contigs.RAST.CDS.2181) and ERR2221346.contigs.RAST.CDS.1016 and ERR2221346.contigs.RAST.CDS.384 and ERR2221346.contigs.RAST.CDS.951 and unknown gene

3. Protein biosynthesis
   → Protein biosynthesis  (cytosol)
   Genes: ERR2221346.contigs.RAST.CDS.1693 and ERR2221346.contigs.RAST.CDS.192 and ERR2221346.contigs.RAST.CDS.574 and ERR2221346.contigs.RAST.CDS.1157 and ERR2221346.contigs.RAST.CDS.1156 and ERR2221346.contigs.RAST.CDS.1876 and ERR2221346.contigs.RAST.CDS.1173 and ERR2221346.contigs.RAST.CDS.1345 and ERR2221346.contigs.RAST.CDS.1283 and ERR2221346.contigs.RAST.CDS.1165 and ERR2221346.contigs.RAST.CDS.1057 and ERR2221346.contigs.RAST.CDS.426 and ERR2221346.contigs.RAST.CDS.1257 and ERR2221346.contigs.RAST.CDS.1159 and ERR2221346.contigs.RAST.CDS.1168 and ERR2221346.contigs.RAST.CDS.1163 and ERR2221346.contigs.RAST.CDS.1158 and ERR2221346.contigs.RAST.CDS.1211 and ERR2221346.contigs.RAST.CDS.1318 and (ERR2221346.contigs.RAST.CDS.1917 or ERR2221346.contigs.RAST.CDS.1604) and ERR2221346.contigs.RAST.CDS.1169 and ERR2221346.contigs.RAST.CDS.1695 and ERR2221346.contigs.RAST.CDS.1023 and ERR2221346.contigs.RAST.CDS.762 and ERR2221346.contigs.RAST.CDS.2100 and ERR2221346.contigs.RAST.CDS.2036 and (ERR2221346.contigs.RAST.CDS.1500 or ERR2221346.contigs.RAST.CDS.1221) and ERR2221346.contigs.RAST.CDS.2305 and ERR2221346.contigs.RAST.CDS.1162 and ERR2221346.contigs.RAST.CDS.1160 and ERR2221346.contigs.RAST.CDS.1055 and ERR2221346.contigs.RAST.CDS.1184 and ERR2221346.contigs.RAST.CDS.825 and ERR2221346.contigs.RAST.CDS.573 and ERR2221346.contigs.RAST.CDS.197 and ERR2221346.contigs.RAST.CDS.427 and ERR2221346.contigs.RAST.CDS.1171 and ERR2221346.contigs.RAST.CDS.1176 and ERR2221346.contigs.RAST.CDS.1164 and ERR2221346.contigs.RAST.CDS.1292 and ERR2221346.contigs.RAST.CDS.1216 and ERR2221346.contigs.RAST.CDS.1151 and ERR2221346.contigs.RAST.CDS.926 and ERR2221346.contigs.RAST.CDS.428 and (ERR2221346.contigs.RAST.CDS.840 or ERR2221346.contigs.RAST.CDS.1170) and ERR2221346.contigs.RAST.CDS.1182 and ERR2221346.contigs.RAST.CDS.824 and ERR2221346.contigs.RAST.CDS.153 and ERR2221346.contigs.RAST.CDS.1014 and (ERR2221346.contigs.RAST.CDS.973 or ERR2221346.contigs.RAST.CDS.1102) and (ERR2221346.contigs.RAST.CDS.839 or ERR2221346.contigs.RAST.CDS.151 or ERR2221346.contigs.RAST.CDS.414) and ERR2221346.contigs.RAST.CDS.71 and ERR2221346.contigs.RAST.CDS.259 and ERR2221346.contigs.RAST.CDS.1180 and ERR2221346.contigs.RAST.CDS.1161 and ERR2221346.contigs.RAST.CDS.1181 and ERR2221346.contigs.RAST.CDS.1175 and ERR2221346.contigs.RAST.CDS.2099 and ERR2221346.contigs.RAST.CDS.1025 and ERR2221346.contigs.RAST.CDS.2359 and ERR2221346.contigs.RAST.CDS.728 and ERR2221346.contigs.RAST.CDS.518 and ERR2221346.contigs.RAST.CDS.1021 and ERR2221346.contigs.RAST.CDS.1174 and ERR2221346.contigs.RAST.CDS.760 and unknown gene and ERR2221346.contigs.RAST.CDS.1167 and ERR2221346.contigs.RAST.CDS.1277 and ERR2221346.contigs.RAST.CDS.1694 and ERR2221346.contigs.RAST.CDS.1172 and ERR2221346.contigs.RAST.CDS.1284 and ERR2221346.contigs.RAST.CDS.2563 and ERR2221346.contigs.RAST.CDS.799 and ERR2221346.contigs.RAST.CDS.1150 and ERR2221346.contigs.RAST.CDS.2304 and ERR2221346.contigs.RAST.CDS.1166 and ERR2221346.contigs.RAST.CDS.919

4. RNA transcription
   → RNA transcription  (cytosol)
   Genes: ERR2221346.contigs.RAST.CDS.1013 and unknown gene and ERR2221346.contigs.RAST.CDS.819 and ERR2221346.contigs.RAST.CDS.950 and ERR2221346.contigs.RAST.CDS.2037 and ERR2221346.contigs.RAST.CDS.1744 and ERR2221346.contigs.RAST.CDS.2381 and ERR2221346.contigs.RAST.CDS.2380 and ERR2221346.contigs.RAST.CDS.2454 and ERR2221346.contigs.RAST.CDS.818 and unknown gene and ERR2221346.contigs.RAST.CDS.1183 and ERR2221346.contigs.RAST.CDS.1711

Boundary reactions, cytosol, leaves the system: 2-(Hydroxymethyl)phenol; 4-Hydroxy-benzyl alcohol; 5-deoxyribose; 5-Methylthio-D-ribose; glycolaldehyde; Hydroquinone; KDO(2)-lipid IV(A) with laurate; teichuronic acid (GlcA + GalNac, 45 repeating unit).

Boundary reactions, cytosol, both ways: 4,5-dihydroxy-2,3-pentanedione; Produced biomass; Peptidoglycan polymer (n-1 subunits).

Boundary reactions, extracellular space, both ways: 1,5-Diaminopentane; meso-2,6-Diaminoheptanedioate; 2-Oxobutanoate; 4-Aminobenzoate; 5-Methyltetrahydrofolate; Acetate; Acetaldehyde; N-acetyl-D-glucosamine; (R)-Acetoin; Adenine; Adenosine; Adenosylcobalamin; L-alanine; L-alanyl-L-aspartate; L-alanyl-L-glutamine; L-alanyl-L-glutamate; L-alanylglycine; L-alanyl-L-histidine; L-alanyl-L-leucine; L-alanyl-L-threonine; Allantoin; L-arabinose; Arbutin; L-arginine; Arsenobetaine; L-asparagine; L-aspartate; Biotin; calcium(2+); Cob(I)alamin; Cob(II)alamin; Cadmium; cellobiose; L-cysteinylglycine; Choline; Choline sulfate; Citrate; Chloride; Carbon dioxide; Co2+; L-Carnitine; cytosine; crotonobetaine; Cu2+; L-cysteine; 2-deoxy-D-ribose; Ethanolamine; Ethanol; Fe2+; Fe3+; Ferrichrome; Folate; Formate; D-Fructose; Fumarate; D-Galactose; galactitol; D-Glucosamine; gamma-butyrobetaine; D-glucose; D-gluconate; L-glutamine; L-glutamate; Glycine; Glycyl-L-asparagine; Glycyl-L-aspartate; glycine betaine; Glycerol; Gly-Cys; Glycyl-L-glutamine; Glycyl-L-glutamate; Glycylleucine; Glycyl-L-methionine; Glycylphenylalanine; Glycylproline; Glycyl-L-tyrosine; Guanine; proton; Water; Hydrogen sulfide; Hg2+; L-histidine; Hypoxanthine; L-isoleucine; potassium; Kestose (2 fru, 1 glc inulin-type fructo-oligosaccharide); Kestopentaose (4 fru, 1 glc inulin-type fructo-oligosaccharide); Kestotetraose (3 fru, 1 glc inulin-type fructo-oligosaccharide); L-lactate; Lactose; L-leucine; L-lysine; L-malate; Maltose; Maltohexaose; maltotriose; D-Mannose; D-Methionine; L-methionine; L-methionyl-L-alanine; L-methionine-R-sulfoxide; L-Methionine Sulfoxide; magnesium; Mn2+; D-Mannitol; Menaquinone 7; Menaquinone 8; Sodium; Nicotinate; Ammonium; Nitrite; Nitrate; O2; octadecanoate (n-C18:0); Ornithine; Lead; L-phenylalanine; Protoheme; hydrogenphosphate; (R)-Pantothenate; Diphosphate; L-proline; Putrescine; Pyridoxamine; Pyridoxal; Pyridoxine; Pyruvate; Ubiquinone-8; D-ribose; Riboflavin; Salicin; D-glucitol; L-serine; sulfate; Spermidine; Succinate; Sucrose; 5,6,7,8-Tetrahydrofolate; Thiamin; L-threonine; trimethylamine; Trimethylamine N-oxide; Trehalose; L-tryptophan; Tyramine; L-tyrosine; uracil; Urea; L-valine; Xanthine.

Boundary reactions, extracellular space, both ways: Zinc.

Genes: ERR2221346.contigs.RAST.CDS.1800, ERR2221346.contigs.RAST.CDS.1690, ERR2221346.contigs.RAST.CDS.2464, ERR2221346.contigs.RAST.CDS.605, ERR2221346.contigs.RAST.CDS.1737, ERR2221346.contigs.RAST.CDS.1019, ERR2221346.contigs.RAST.CDS.1832, ERR2221346.contigs.RAST.CDS.1725, ERR2221346.contigs.RAST.CDS.1710, ERR2221346.contigs.RAST.CDS.1801, ERR2221346.contigs.RAST.CDS.1321, ERR2221346.contigs.RAST.CDS.1691, ERR2221346.contigs.RAST.CDS.1015, ERR2221346.contigs.RAST.CDS.366, ERR2221346.contigs.RAST.CDS.1726, ERR2221346.contigs.RAST.CDS.917, ERR2221346.contigs.RAST.CDS.75, ERR2221346.contigs.RAST.CDS.1020, ERR2221346.contigs.RAST.CDS.447, ERR2221346.contigs.RAST.CDS.2152, ERR2221346.contigs.RAST.CDS.1022, ERR2221346.contigs.RAST.CDS.2181, ERR2221346.contigs.RAST.CDS.1016, ERR2221346.contigs.RAST.CDS.384, ERR2221346.contigs.RAST.CDS.951, ERR2221346.contigs.RAST.CDS.1693, ERR2221346.contigs.RAST.CDS.192, ERR2221346.contigs.RAST.CDS.574, ERR2221346.contigs.RAST.CDS.1157, ERR2221346.contigs.RAST.CDS.1156, ERR2221346.contigs.RAST.CDS.1876, ERR2221346.contigs.RAST.CDS.1173, ERR2221346.contigs.RAST.CDS.1345, ERR2221346.contigs.RAST.CDS.1283, ERR2221346.contigs.RAST.CDS.1165, ERR2221346.contigs.RAST.CDS.1057, ERR2221346.contigs.RAST.CDS.426, ERR2221346.contigs.RAST.CDS.1257, ERR2221346.contigs.RAST.CDS.1159, ERR2221346.contigs.RAST.CDS.1168, ERR2221346.contigs.RAST.CDS.1163, ERR2221346.contigs.RAST.CDS.1158, ERR2221346.contigs.RAST.CDS.1211, ERR2221346.contigs.RAST.CDS.1318, ERR2221346.contigs.RAST.CDS.1917, ERR2221346.contigs.RAST.CDS.1604, ERR2221346.contigs.RAST.CDS.1169, ERR2221346.contigs.RAST.CDS.1695, ERR2221346.contigs.RAST.CDS.1023, ERR2221346.contigs.RAST.CDS.762, ERR2221346.contigs.RAST.CDS.2100, ERR2221346.contigs.RAST.CDS.2036, ERR2221346.contigs.RAST.CDS.1500, ERR2221346.contigs.RAST.CDS.1221, ERR2221346.contigs.RAST.CDS.2305, ERR2221346.contigs.RAST.CDS.1162, ERR2221346.contigs.RAST.CDS.1160, ERR2221346.contigs.RAST.CDS.1055, ERR2221346.contigs.RAST.CDS.1184, ERR2221346.contigs.RAST.CDS.825, ERR2221346.contigs.RAST.CDS.573, ERR2221346.contigs.RAST.CDS.197, ERR2221346.contigs.RAST.CDS.427, ERR2221346.contigs.RAST.CDS.1171, ERR2221346.contigs.RAST.CDS.1176, ERR2221346.contigs.RAST.CDS.1164, ERR2221346.contigs.RAST.CDS.1292, ERR2221346.contigs.RAST.CDS.1216, ERR2221346.contigs.RAST.CDS.1151, ERR2221346.contigs.RAST.CDS.926, ERR2221346.contigs.RAST.CDS.428, ERR2221346.contigs.RAST.CDS.840, ERR2221346.contigs.RAST.CDS.1170, ERR2221346.contigs.RAST.CDS.1182, ERR2221346.contigs.RAST.CDS.824, ERR2221346.contigs.RAST.CDS.153, ERR2221346.contigs.RAST.CDS.1014, ERR2221346.contigs.RAST.CDS.973, ERR2221346.contigs.RAST.CDS.1102, ERR2221346.contigs.RAST.CDS.839, ERR2221346.contigs.RAST.CDS.151, ERR2221346.contigs.RAST.CDS.414, ERR2221346.contigs.RAST.CDS.71, ERR2221346.contigs.RAST.CDS.259, ERR2221346.contigs.RAST.CDS.1180, ERR2221346.contigs.RAST.CDS.1161, ERR2221346.contigs.RAST.CDS.1181, ERR2221346.contigs.RAST.CDS.1175, ERR2221346.contigs.RAST.CDS.2099, ERR2221346.contigs.RAST.CDS.1025, ERR2221346.contigs.RAST.CDS.2359, ERR2221346.contigs.RAST.CDS.728, ERR2221346.contigs.RAST.CDS.518, ERR2221346.contigs.RAST.CDS.1021, ERR2221346.contigs.RAST.CDS.1174, ERR2221346.contigs.RAST.CDS.760, ERR2221346.contigs.RAST.CDS.1167, ERR2221346.contigs.RAST.CDS.1277, ERR2221346.contigs.RAST.CDS.1694, ERR2221346.contigs.RAST.CDS.1172, ERR2221346.contigs.RAST.CDS.1284, ERR2221346.contigs.RAST.CDS.2563, ERR2221346.contigs.RAST.CDS.799, ERR2221346.contigs.RAST.CDS.1150, ERR2221346.contigs.RAST.CDS.2304, ERR2221346.contigs.RAST.CDS.1166, ERR2221346.contigs.RAST.CDS.919, ERR2221346.contigs.RAST.CDS.1013, ERR2221346.contigs.RAST.CDS.819, ERR2221346.contigs.RAST.CDS.950, ERR2221346.contigs.RAST.CDS.2037, ERR2221346.contigs.RAST.CDS.1744, ERR2221346.contigs.RAST.CDS.2381, ERR2221346.contigs.RAST.CDS.2380, ERR2221346.contigs.RAST.CDS.2454, ERR2221346.contigs.RAST.CDS.818, ERR2221346.contigs.RAST.CDS.1183, ERR2221346.contigs.RAST.CDS.1711